L-tyrosine biosynthesis in Mannheimia granulomatis

Class: Amino-acid biosynthesis. Proteins placed by automatic annotation (unreviewed entries).

Other members. Genes: AK33_04980 (A0A011P876)
